FMN biosynthesis in Haloarcula mannanilytica

Class: Cofactor biosynthesis. Proteins placed by automatic annotation (unreviewed entries).

Sub-pathway: FMN from riboflavin (CTP route)
Step 1 of 1: CTP-dependent riboflavin kinase (EC 2.7.1.161). Genes: Harman_13490 (A0A4C2EG78)
  riboflavin + CTP = CDP + FMN + H(+) [RHEA:25021]
